Carbohydrate-active enzymes of one genome, by CAZy family (locus or protein name [GenBank protein]).
Glycoside Hydrolases (GH) in 3 proteins; GlycosylTransferases (GT) in 24 proteins; Carbohydrate Esterases (CE) in 1 proteins; Carbohydrate-Binding Modules (CBM) in 2 proteins

GH23 (1): PJ18_04155 [AJK73572.1]
GH23+CBM50 (1): PJ18_03215 [AJK72516.1]
GHnc (1): PJ18_07765 [AJK73375.1]
GT2 (5): PJ18_05595 [AJK72957.1]; PJ18_05675 [AJK72973.1]; PJ18_05645 [AJK72967.1]; PJ18_05635 [AJK72965.1]; PJ18_07335 [AJK73292.1]
GT2+CBM47 (1): PJ18_07325 [AJK73290.1]
GT2+GT2 (1): PJ18_05630 [AJK72964.1]
GT4 (3): PJ18_05600 [AJK72958.1]; PJ18_05580 [AJK72954.1]; PJ18_05590 [AJK72956.1]
GT9 (2): PJ18_05620 [AJK72962.1]; PJ18_05680 [AJK72974.1]
GT19 (1): PJ18_01385 [AJK72178.1]
GT28 (1): PJ18_05145 [AJK72869.1]
GT30 (1): PJ18_03495 [AJK72566.1]
GT42 (1): PJ18_05650 [AJK72968.1]
GT51 (1): PJ18_02530 [AJK72389.1]
GT66 (1): PJ18_05585 [AJK72955.1]
GT82 (1): PJ18_05640 [AJK72966.1]
GT107+GT107 (1): PJ18_07225 [AJK73271.1]
GT119 (2): PJ18_06340 [AJK73103.1]; PJ18_05140 [AJK72868.1]
GTnc (2): PJ18_06755 [AJK73182.1]; PJ18_07340 [AJK73293.1]
CE11 (1): PJ18_00670 [AJK72039.1]

The entry described above is Campylobacter jejuni subsp. jejuni 00-6200.